Organism: Brevibacillus invocatus. Proteins placed by automatic annotation (unreviewed entries).

Sub-pathway: FAD from FMN
Step 1 of 1: FAD synthase (EC 2.7.7.2). Genes: EDM52_23845 (A0A3M8BQA5)
  FMN + ATP + H(+) = FAD + diphosphate [RHEA:17237]
Step 1 of 1: FAD synthase (EC 2.7.7.2); riboflavin kinase (EC 2.7.1.26). Genes: EDM52_02920 (A0A3M8CKX4)
  FMN + ATP + H(+) = FAD + diphosphate [RHEA:17237]
  riboflavin + ATP = FMN + ADP + H(+) [RHEA:14357]

Pathway: FAD biosynthesis (cofactor biosynthesis) in Brevibacillus invocatus.
